Organism: Herpetosiphon geysericola. Proteins placed by automatic annotation (unreviewed entries).

Sub-pathway: D-xylulose 5-phosphate from L-arabinose (bacterial route)
Step 1 of 3: L-arabinose isomerase (EC 5.3.1.4). Genes: araA (SE18_20215, A0A0P6XF57)
  beta-L-arabinopyranose = L-ribulose [RHEA:14821]
Step 2 of 3: ribulokinase (EC 2.7.1.16). Genes: araB (SE18_20225, A0A0N8GPV2)
  D-ribulose + ATP = D-ribulose 5-phosphate + ADP + H(+) [RHEA:17601]
  L-ribulose + ATP = L-ribulose 5-phosphate + ADP + H(+) [RHEA:22072]

Pathway: L-arabinose degradation via L-ribulose (carbohydrate degradation) in Herpetosiphon geysericola.
